Organism: Vibrio superstes NBRC 103154. Proteins placed by automatic annotation (unreviewed entries).

Member: aldose 1-epimerase (EC 5.1.3.3). Genes: galM (VSU01S_24160, A0A511QS76), galM (VSU01S_36490, A0A511QVM0)
  alpha-D-glucose = beta-D-glucose [RHEA:10264]

Pathway: hexose metabolism (carbohydrate metabolism) in Vibrio superstes NBRC 103154.
